Organism: Saccharum spontaneum
Source: MapMan bin assignment (PLAZA 5.0)

Genes assigned to this bin (2):
- Sspon.03G0005960-1T
- Sspon.03G0005960-1A

MapMan bin: Protein translocation > mitochondrion > outer mitochondrion membrane TOM translocation system > component Tom7
Identifier: 23.2.1.3
Parent bin: Protein translocation > mitochondrion > outer mitochondrion membrane TOM translocation system
